A KEGG organism pathway
Organism: Mastomys coucha (southern multimammate mouse) (Eukaryotes > Animals > Mammals > Rodents)
The steps and any description are KEGG's general ones. This genome's genes are matched to them by orthology.

## Reaction sequence 1 (genes listed for only part of it)
(1) Heparan sulfate <=> (GlcA)2 (GlcN)1 (GlcNAc)1 (LIdoA)1 (S)4. Heparan sulfate + H2O <=> Heparan sulfate + G13034 (R07811, EC 3.2.1.166, 3.2.1.-). Catalysed by heparanase: Hpse (116067960); heparanase 2: Hpse2 (116103865).
(2) (GlcA)2 (GlcN)1 (GlcNAc)1 (LIdoA)1 (S)4 => (GlcA)2 (GlcN)1 (GlcNAc)1 (LIdoA)1 (S)3. G13034 + H2O <=> G13035 + Sulfate (R07812, EC 3.1.6.13). Catalysed by iduronate 2-sulfatase: Ids (116085689).
(3) (GlcA)2 (GlcN)1 (GlcNAc)1 (LIdoA)1 (S)3 => (GlcA)2 (GlcN)1 (GlcNAc)1 (S)3. G13035 + H2O <=> G13036 + L-Iduronic acid (R07813, EC 3.2.1.76). Catalysed by L-iduronidase: Idua (116068105).
(4) (GlcA)2 (GlcN)1 (GlcNAc)1 (S)3 => (GlcA)2 (GlcN)1 (GlcNAc)1 (S)2. G13036 + H2O <=> G13037 + Sulfate (R07814, EC 3.10.1.1). Catalysed by N-sulfoglucosamine sulfohydrolase: Sgsh (116077213).
(5) (GlcA)2 (GlcN)1 (GlcNAc)1 (S)2 => (GlcA)2 (GlcNAc)2 (S)2. Acetyl-CoA + G13037 <=> CoA + G13038 (R07815, EC 2.3.1.78). Catalysed by heparan-alpha-glucosaminide N-acetyltransferase: Hgsnat (116069071).
(6) (GlcA)2 (GlcNAc)2 (S)2 => (GlcA)2 (GlcNAc)1 (S)2. G13038 + H2O <=> G13039 + N-Acetyl-D-glucosamine (R07816, EC 3.2.1.50). Catalysed by alpha-N-acetylglucosaminidase: Naglu (116078164).
(7) (GlcA)2 (GlcNAc)1 (S)2 => (GlcA)2 (GlcNAc)1 (S)1. Reaction R07817. No gene is listed for this step.
(8) (GlcA)2 (GlcNAc)1 (S)1 => (GlcA)1 (GlcNAc)1 (S)1. G13040 + H2O <=> G09660 + D-Glucuronate (R07818, EC 3.2.1.31). Catalysed by beta-glucuronidase: Gusb (116068489).
(9) (GlcA)1 (GlcNAc)1 (S)1 => (GlcA)1 (GlcNAc)1. G09660 + H2O <=> G02632 + Sulfate (R07819, EC 3.1.6.14). Catalysed by N-acetylglucosamine-6-sulfatase: Gns (116075787).

## Reaction sequence 2 (genes listed for only part of it)
(1) Keratan sulfate => (Gal)2 (GlcNAc)2 (S)3. Reaction R07805. No gene is listed for this step.
(2) (Gal)2 (GlcNAc)2 (S)3 => (Gal)2 (GlcNAc)2 (S)2. G01945 + H2O <=> G01977 + Sulfate (R07806, EC 3.1.6.4). Catalysed by N-acetylgalactosamine-6-sulfatase: Galns (116070337).
(3) (Gal)2 (GlcNAc)2 (S)2 => (Gal)1 (GlcNAc)2 (S)2. G01977 + H2O <=> G13073 + D-Galactose (R07807, EC 3.2.1.23). Catalysed by beta-galactosidase: Glb1 (116072223).
(4) (Gal)1 (GlcNAc)2 (S)2 => (Gal)1 (GlcNAc)2 (S)1. G13073 + H2O <=> G13074 + Sulfate (R07808, EC 3.1.6.14). Catalysed by N-acetylglucosamine-6-sulfatase: Gns.
(5) (Gal)1 (GlcNAc)2 (S)1 => (Gal)1 (GlcNAc)1 (S)1. G13074 + H2O <=> G01391 + N-Acetyl-D-glucosamine (R07809, EC 3.2.1.52). Catalysed by hexosaminidase: Hexa (116072512), Hexb (116083371).
  Alternative to steps 4-5: (Gal)1 (GlcNAc)2 (S)2 => (Gal)1 (GlcNAc)1 (S)1. G13073 + H2O <=> G01391 + N-Acetyl-D-glucosamine 6-sulfate (R07810, EC 3.2.1.52). Catalysed by hexosaminidase: Hexa, Hexb.

## Reaction sequence 3 (genes listed for only part of it)
(1) Dermatan sulfate => (GalNAc)2 (GlcA)1 (LIdoA)1 (S)3. Reaction R07820. No gene is listed for this step.
(2) (GalNAc)2 (GlcA)1 (LIdoA)1 (S)3 => (GalNAc)2 (GlcA)1 (LIdoA)1 (S)2. G13041 + H2O <=> G13042 + Sulfate (R07821, EC 3.1.6.13). Catalysed by iduronate 2-sulfatase: Ids.
(3) (GalNAc)2 (GlcA)1 (LIdoA)1 (S)2 => (GalNAc)2 (GlcA)1 (S)2. G13042 + H2O <=> G12336 + L-Iduronic acid (R07822, EC 3.2.1.76). Catalysed by L-iduronidase: Idua.
(4) (GalNAc)2 (GlcA)1 (S)2 => (GalNAc)2 (GlcA)1 (S)1. G12336 + H2O <=> G13043 + Sulfate (R07823, EC 3.1.6.12). Catalysed by arylsulfatase B: Arsb (116083781).
(5) (GalNAc)2 (GlcA)1 (S)1 => DWA-2. G13043 + H2O <=> DWA-2 + N-Acetylgalactosamine (R07824, EC 3.2.1.35). Catalysed by hyaluronoglucosaminidase: Hyal1 (116072061), Hyal3 (116072064), Hyal2 (116073297), 116098025, Hyal4 (116098026), 116098027, 116098028.

## Further reactions
  (GalNAc)2 (GlcA)1 (S)2 => DWA-2. G12336 + H2O <=> DWA-2 + N-Acetylgalactosamine 4-sulfate (R07825, EC 3.2.1.35). Catalysed by hyaluronoglucosaminidase: Hyal1, Hyal3, Hyal2, 116098025, Hyal4, 116098027, 116098028.
  Hyaluronic acid => (GlcA)2 (GlcNAc)2. Hyaluronic acid + H2O <=> Hyaluronic acid + G00526 (R10905, EC 3.2.1.35). Catalysed by hyaluronoglucosaminidase: Hyal1, Hyal3, Hyal2, 116098025, Hyal4, 116098027, 116098028.
  (GlcA)2 (GlcNAc)2 => (GlcA)1 (GlcNAc)2. G00526 + H2O <=> G00711 + D-Glucuronate (R10830, EC 3.2.1.31). Catalysed by beta-glucuronidase: Gusb.

## Compounds on the reference map, across all species
Dermatan sulfate; Keratan sulfate; Chondroitin 4-sulfate; Heparan sulfate; (GlcA)2 (GlcNAc)2; (GlcA)1 (GlcNAc)2; DWA-2; (Gal)1 (GlcNAc)1 (S)1; (Gal)2 (GlcNAc)2 (S)3; (Gal)2 (GlcNAc)2 (S)2; (GlcA)1 (GlcNAc)1; (GlcA)1 (GlcNAc)1 (S)1; (GlcA)1 (GlcNAc)1; Hyaluronic acid; (GalNAc)2 (GlcA)1 (S)2; (GlcA)2 (GlcN)1 (GlcNAc)1 (LIdoA)1 (S)4; (GlcA)2 (GlcN)1 (GlcNAc)1 (LIdoA)1 (S)3; (GlcA)2 (GlcN)1 (GlcNAc)1 (S)3; (GlcA)2 (GlcN)1 (GlcNAc)1 (S)2; (GlcA)2 (GlcNAc)2 (S)2; (GlcA)2 (GlcNAc)1 (S)2; (GlcA)2 (GlcNAc)1 (S)1; (GalNAc)2 (GlcA)1 (LIdoA)1 (S)3; (GalNAc)2 (GlcA)1 (LIdoA)1 (S)2; (GalNAc)2 (GlcA)1 (S)1; (Gal)1 (GlcNAc)2 (S)2; (Gal)1 (GlcNAc)2 (S)1

The pathway described above: Glycosaminoglycan degradation - Mastomys coucha (southern multimammate mouse)
KEGG pathway mcoc00531
Class: Metabolism > Glycan biosynthesis and metabolism

## Modules complete in this genome
  Dermatan sulfate degradation (M00076)
  Chondroitin sulfate degradation (M00077)
  Heparan sulfate degradation (M00078)
  Keratan sulfate degradation (M00079)

## Related pathways
  Glycosaminoglycan biosynthesis - chondroitin sulfate / dermatan sulfate; Glycosaminoglycan biosynthesis - keratan sulfate; Glycosaminoglycan biosynthesis - heparan sulfate / heparin
